Citric Acid Cycle in Saprospira grandis str Lewin
Subsystem of EMBL GEMs Saprospira grandis str Lewin, a genome-scale metabolic model of Saprospira grandis str Lewin. It holds 8 reactions and 10 genes.
The model file names no subsystems; reactions are grouped by the subsystem or pathway that their identifiers have in BiGG, VMH, KEGG or MetaCyc, so a group may be only a fragment of its pathway.

1. Aconitase, EC 4.2.1.3
   Citrate <=> Isocitrate  (cytosol)
   Genes: WP_015693977.1

2. Isocitrate dehydrogenase (NADP), EC 1.1.1.42
   Isocitrate + NADP+ <=> 2-Oxoglutarate + CO2 + NADPH  (cytosol)
   Genes: WP_071823187.1

3. 2-Oxogluterate dehydrogenase, EC 2.3.1.61
   2-Oxoglutarate + CoA + NAD+ => CO2 + NADH + Succinyl-CoA  (cytosol)
   Genes: WP_015692224.1 and WP_015693004.1 and WP_015694391.1

4. Succinyl-CoA synthetase (ADP-forming), EC 6.2.1.5
   ATP + CoA + Succinate <=> ADP + Phosphate + Succinyl-CoA  (cytosol)
   Genes: WP_015692359.1 and WP_015693998.1

5. 2 oxoglutarate decarboxylase, EC 4.1.1.71
   2-Oxoglutarate + H+ => CO2 + Succinic semialdehyde  (cytosol)
   Genes: WP_015692224.1

6. Oxoglutarate dehydrogenase (dihydrolipoamide S-succinyltransferase), EC 2.3.1.61
   CoA + S Succinyldihydrolipoamide => Succinyl-CoA + Dihydrolipoamide  (cytosol)
   Genes: WP_015693004.1 or WP_015694010.1

7. Fumarase, EC 4.2.1.2
   Fumarate + H2O <=> L-Malate  (cytosol)
   Genes: WP_015691989.1

8. Malate dehydrogenase, EC 1.1.1.37
   L-Malate + NAD+ <=> H+ + NADH + Oxaloacetate  (cytosol)
   Genes: WP_041329840.1

Genes: WP_015693977.1, WP_015693004.1, WP_015694010.1, WP_015692224.1, WP_015694391.1, WP_015691989.1, WP_071823187.1, WP_041329840.1, WP_015692359.1, WP_015693998.1